MapMan bin: Cell wall organisation > cellulose > cellulose modification > class-B endo-1,4-beta-glucanase
Species: Ceratophyllum demersum
Database: MapMan bin assignment (PLAZA 5.0)
Identifier: 21.1.3.1
Parent bin: Cell wall organisation > cellulose > cellulose modification

Genes assigned to this bin (4):
- CDE05G2373
- CDE06G0162
- CDE02G1709
- CDE09G1268
